Organism: Homo sapiens
Evidence: text mining, prediction, high-throughput screens or automatic expansion of pathway diagrams; not curated as such by hand

Text-mined or predicted regulation:
- Transcription factors without a cited paper, each regulates transcription of [this gene product]: BACH1, BACH2, NFE2, ZBTB33, ZFX [ReMap, DoRothEA confidence D]; E2F1 [HOCOMOCO, PAZAR, DoRothEA confidence C]; E2F4 [ARACNe-GTEx, HOCOMOCO, JASPAR, PAZAR, DoRothEA confidence B]; EGR1, ETS1, STAT1, TFAP2C [PAZAR, DoRothEA confidence D]; NRF1 [ENCODE-proximal]

Target: RAB35
Identifier: Q15286
Protein name: Ras-related protein Rab-35